Vesicle trafficking > post-Golgi trafficking > target membrane fusion > regulation
Salvia bowleyana, MapMan bin assignment (PLAZA 5.0)

Identifier: 22.3.5.2
Parent bin: Vesicle trafficking > post-Golgi trafficking > target membrane fusion
Child terms with annotated genes: Vesicle trafficking > post-Golgi trafficking > target membrane fusion > regulation > regulatory protein (VPS45) (1); Vesicle trafficking > post-Golgi trafficking > target membrane fusion > regulation > regulatory protein (TMS) (3); Vesicle trafficking > post-Golgi trafficking > target membrane fusion > regulation > regulatory ATPase (NSF/SEC18) (1); Vesicle trafficking > post-Golgi trafficking > target membrane fusion > regulation > regulatory protein (alpha-SNAP/SEC17) (5)

Vesicle trafficking > post-Golgi trafficking > target membrane fusion > regulation > regulatory protein (VPS45) (1):
SalBow6G5540

Vesicle trafficking > post-Golgi trafficking > target membrane fusion > regulation > regulatory protein (TMS) (3):
SalBow3G0355 SalBow3G3852 SalBow5G3445

Vesicle trafficking > post-Golgi trafficking > target membrane fusion > regulation > regulatory ATPase (NSF/SEC18) (1):
SalBow7G4564

Vesicle trafficking > post-Golgi trafficking > target membrane fusion > regulation > regulatory protein (alpha-SNAP/SEC17) (5):
- SalBow5G2606
- SalBow5G3623
- SalBow5G4052
- SalBow5G4268
- SalBow5G5020
